Organism: Oryza sativa ssp. japonica
Source: MapMan bin assignment (PLAZA 5.0)

Genes assigned to this bin (3):
- LOC4346083 (type I inositol polyphosphate 5-phosphatase 13)
- LOC4347481 (type I inositol polyphosphate 5-phosphatase 13)
- LOC4329359 (type II inositol polyphosphate 5-phosphatase 15)

MapMan bin: Multi-process regulation > phosphatidylinositol and inositol phosphate system > degradation > 5-phosphatase activities > type-II inositol-polyphosphate 5-phosphatase
Identifier: 27.5.2.4.2
Parent bin: Multi-process regulation > phosphatidylinositol and inositol phosphate system > degradation > 5-phosphatase activities
